Thymidylate biosynthesis in Wohlfahrtiimonas chitiniclastica BM-Y

Genome GCF_030062115.1 (Gammaproteobacteria); 4 of 7 orthologous groups present.

- Dcd, dCTP deaminase (COG0717; EC 3.5.4.13): PE074_RS01530 (WP_008315579.1, 189 aa)
- Dut, dUTP pyrophosphatase (dUTPase) (COG0756; EC 3.6.1.23): PE074_RS04040 (WP_008315890.1, 151 aa)
- ThyA, Thymidylate synthase (COG0207; EC 2.1.1.45): PE074_RS05200 (WP_008316716.1, 264 aa)
- Tmk, Thymidylate kinase (COG0125; EC 2.7.4.9): PE074_RS00545 (WP_063503276.1, 203 aa), PE074_RS08965 (WP_008315138.1, 175 aa)
Not found in this genome: NrdD (COG1328), Dut2 (COG4508), ThyX (COG1351)
